Thymidylate biosynthesis in Prescottella equi DSSKP-R-001

Genome GCF_003013675.1 (Actinomycetota); 5 of 7 orthologous groups present.

- Dcd, dCTP deaminase (COG0717; EC 3.5.4.13): C7H75_RS21025 (WP_022597930.1, 195 aa)
  dCTP + H2O + H(+) = dUTP + NH4(+)
- Dut, dUTP pyrophosphatase (dUTPase) (COG0756; EC 3.6.1.23): C7H75_RS11130 (WP_175271525.1, 178 aa)
  dUTP + H2O = dUMP + diphosphate + H(+)
- ThyA, Thymidylate synthase (COG0207; EC 2.1.1.45): C7H75_RS06405 (WP_049799418.1, 252 aa)
  dUMP + (6R)-5,10-methylene-5,6,7,8-tetrahydrofolate = 7,8-dihydrofolate + dTMP
- ThyX, Thymidylate synthase, FAD-dependent (COG1351; EC 2.1.1.148): C7H75_RS10680 (WP_064076409.1, 250 aa), C7H75_RS24530 (WP_262510151.1, 264 aa)
  dUMP + (6R)-5,10-methylene-5,6,7,8-tetrahydrofolate + NADPH + H(+) = dTMP + (6S)-5,6,7,8-tetrahydrofolate + NADP(+)
- Tmk, Thymidylate kinase (COG0125; EC 2.7.4.9): C7H75_RS17495 (WP_005518728.1, 222 aa)
  dTMP + ATP = dTDP + ADP
Not found in this genome: NrdD (COG1328), Dut2 (COG4508)
